MapMan bin: Protein biosynthesis > ribosome biogenesis > large ribosomal subunit (LSU) > LSU proteome > component RPL27a
Species: Setaria viridis
Database: MapMan bin assignment (PLAZA 5.0)
Identifier: 17.1.2.1.28
Parent bin: Protein biosynthesis > ribosome biogenesis > large ribosomal subunit (LSU) > LSU proteome

Genes assigned to this bin (2):
- LOC117846205 (large ribosomal subunit protein uL15x)
- LOC117844532 (large ribosomal subunit protein uL15y)
